Coenzyme metabolism > chlorophyll metabolism > chlorophyll catabolism > chlorophyll dephytylase (CLD)
Eucalyptus grandis, MapMan bin assignment (PLAZA 5.0)

Identifier: 7.13.2.2
Parent bin: Coenzyme metabolism > chlorophyll metabolism > chlorophyll catabolism

Genes assigned to this bin (1):
- LOC104450760 (pheophytinase, chloroplastic)
